# Biosynthesis of unsaturated fatty acids - Pandoraea commovens
KEGG pathway pcom01040
Organism: Pandoraea commovens (Prokaryotes > Bacteria > Betaproteobacteria > Pandoraea)
Derived from the reference map by orthology, which does not show that the pathway is active here.
Class: Metabolism > Lipid metabolism

[Reactions]
- Palmitoyl-CoA => Hexadecanoic acid. Palmitoyl-CoA + H2O <=> CoA + Hexadecanoic acid (R01274, EC 3.1.2.2, 3.1.2.-). Catalysed by acyl-CoA thioesterase I: NTU39_15440; acyl-CoA thioesterase: NTU39_04765.
- Stearoyl-CoA => Oleoyl-CoA. Stearoyl-CoA + 2 Ferrocytochrome b5 + Oxygen + 2 H+ <=> Oleoyl-CoA + 2 Ferricytochrome b5 + 2 H2O (R02222, EC 1.14.19.1). Catalysed by stearoyl-CoA desaturase (Delta-9 desaturase): NTU39_21015.
- Palmitoyl-CoA => Palmitoleoyl-CoA. Palmitoyl-CoA + 2 Ferrocytochrome b5 + Oxygen + 2 H+ <=> Palmitoleoyl-CoA + 2 Ferricytochrome b5 + 2 H2O (R12173, EC 1.14.19.1). Catalysed by stearoyl-CoA desaturase (Delta-9 desaturase): NTU39_21015.
